Pathway: Lipoic acid metabolism - Corynebacterium incognitum
KEGG pathway cik00785
Organism: Corynebacterium incognitum (Prokaryotes > Bacteria > Actinomycetota > Corynebacterium)
The steps and any description are KEGG's general ones. This genome's genes are matched to them by orthology.
Only part of this genome's gene assignments is listed here.
Class: Metabolism > Metabolism of cofactors and vitamins

## Pyruvate oxidation, pyruvate => acetyl-CoA (module M00307, complete in this genome)
1. Pyruvate + Thiamin diphosphate => 2-(alpha-Hydroxyethyl)thiamine diphosphate. Pyruvate + Thiamin diphosphate <=> 2-(alpha-Hydroxyethyl)thiamine diphosphate + CO2 (R00014, EC 1.2.4.1). Catalysed by pyruvate dehydrogenase E1 component: aceE (H0194_02490).
2. 2-(alpha-Hydroxyethyl)thiamine diphosphate + Enzyme N6-(lipoyl)lysine <=> [Dihydrolipoyllysine-residue acetyltransferase] S-acetyldihydrolipoyllysine + Thiamin diphosphate (R03270, EC 1.2.4.1). Catalysed by pyruvate dehydrogenase E1 component: aceE.
3. [Dihydrolipoyllysine-residue acetyltransferase] S-acetyldihydrolipoyllysine => Acetyl-CoA + Enzyme N6-(dihydrolipoyl)lysine. Acetyl-CoA + Enzyme N6-(dihydrolipoyl)lysine <=> CoA + [Dihydrolipoyllysine-residue acetyltransferase] S-acetyldihydrolipoyllysine (R02569, EC 2.3.1.12). Catalysed by pyruvate dehydrogenase E2 component (dihydrolipoyllysine-residue acetyltransferase): sucB (H0194_02290).
- Alternative to steps 1-3: Pyruvate => Acetyl-CoA. Pyruvate + CoA + NAD+ <=> Acetyl-CoA + CO2 + NADH + H+ (R00209, EC 1.2.1.104). Catalysed by pyruvate dehydrogenase E1 component: aceE; dihydrolipoyl dehydrogenase: lpdA (H0194_06810); pyruvate dehydrogenase E2 component (dihydrolipoyllysine-residue acetyltransferase): sucB.
4. Enzyme N6-(dihydrolipoyl)lysine <=> Enzyme N6-(lipoyl)lysine. Enzyme N6-(dihydrolipoyl)lysine + NAD+ <=> Enzyme N6-(lipoyl)lysine + NADH + H+ (R07618, EC 1.8.1.4). Catalysed by dihydrolipoyl dehydrogenase: lpdA.

## Lipoic acid biosynthesis, plants and bacteria, octanoyl-ACP => dihydrolipoyl-E2/H (module M00881, complete in this genome)
1. Octanoyl-[acp] => [Lipoyl-carrier protein E2]-N6-octanoyl-L-lysine. Octanoyl-[acp] + Lipoyl-carrier protein E2 <=> [Lipoyl-carrier protein E2]-N6-octanoyl-L-lysine + Acyl-carrier protein (R12427, EC 2.3.1.181). Catalysed by lipoyl(octanoyl) transferase: lipB (H0194_02310).
2. [Lipoyl-carrier protein E2]-N6-octanoyl-L-lysine => Enzyme N6-(dihydrolipoyl)lysine. [Lipoyl-carrier protein E2]-N6-octanoyl-L-lysine + [Fe-S] cluster scaffold protein carrying a [4Fe-4S]2+ cluster + 2 S-Adenosyl-L-methionine + 2 Reduced [2Fe-2S] ferredoxin + 8 H+ <=> Enzyme N6-(dihydrolipoyl)lysine + [Fe-S] cluster scaffold protein + 2 Hydrogen sulfide + 4 Fe2+ + 2 L-Methionine + 2 5'-Deoxyadenosine + 2 Oxidized [2Fe-2S] ferredoxin (R12423, EC 2.8.1.8). Catalysed by lipoyl synthase: lipA (H0194_02315).
3. From the substrate of step 1: Octanoyl-[acp] => [Glycine cleavage system H]-N6-octanoyl-L-lysine. Octanoyl-[acp] + Glycine cleavage system H <=> [Glycine cleavage system H]-N6-octanoyl-L-lysine + Acyl-carrier protein (R12428, EC 2.3.1.181). Catalysed by lipoyl(octanoyl) transferase: lipB.
4. [Glycine cleavage system H]-N6-octanoyl-L-lysine => Dihydrolipoylprotein. [Glycine cleavage system H]-N6-octanoyl-L-lysine + [Fe-S] cluster scaffold protein carrying a [4Fe-4S]2+ cluster + 2 S-Adenosyl-L-methionine + 2 Reduced [2Fe-2S] ferredoxin + 8 H+ <=> Dihydrolipoylprotein + [Fe-S] cluster scaffold protein + 2 Hydrogen sulfide + 4 Fe2+ + 2 L-Methionine + 2 5'-Deoxyadenosine + 2 Oxidized [2Fe-2S] ferredoxin (R12424, EC 2.8.1.8). Catalysed by lipoyl synthase: lipA.

## Glycine cleavage system (module M00621, complete in this genome)
1. Glycine + Lipoylprotein <=> [Protein]-S8-aminomethyldihydrolipoyllysine + CO2 (R03425, EC 1.4.4.2). Catalysed by glycine cleavage system P protein (glycine dehydrogenase): gcvP (H0194_02295).
2. [Protein]-S8-aminomethyldihydrolipoyllysine + Tetrahydrofolate <=> Dihydrolipoylprotein + 5,10-Methylenetetrahydrofolate + Ammonia (R04125, EC 2.1.2.10). Catalysed by glycine cleavage system T protein (aminomethyltransferase): gcvT (H0194_02300).
3. Dihydrolipoylprotein <=> Lipoylprotein. Dihydrolipoylprotein + NAD+ <=> Lipoylprotein + NADH + H+ (R03815, EC 1.8.1.4). Catalysed by dihydrolipoyl dehydrogenase: lpdA.
4. From the substrate of step 2: Glycine + Tetrahydrofolate => Ammonia + 5,10-Methylenetetrahydrofolate. Glycine + Tetrahydrofolate + NAD+ <=> 5,10-Methylenetetrahydrofolate + Ammonia + CO2 + NADH + H+ (R01221, EC 1.4.1.27). Catalysed by glycine cleavage system P protein (glycine dehydrogenase): gcvP; dihydrolipoyl dehydrogenase: lpdA; glycine cleavage system T protein (aminomethyltransferase): gcvT; glycine cleavage system H protein: gcvH (H0194_02305).

## Modules complete in this genome
- Glycine cleavage system (M00621)
- Pyruvate oxidation, pyruvate => acetyl-CoA (M00307)
- Lipoic acid biosynthesis, plants and bacteria, octanoyl-ACP => dihydrolipoyl-E2/H (M00881)
